L-Arabinose/Arabitol and D-Xylose/D,L-Xylulose/Xylitol metabolism in Aspergillus oryzae
Subsystem of pAo_NRRL_2217 (panAsp-GEM), a genome-scale metabolic model of Aspergillus oryzae. It holds 15 reactions and 23 genes.

1. Xylose reductase (r214), EC 1.1.1.21
   NADPH + D-xylose <=> xylitol + NADP(+)  (cytoplasm)
   Genes: cluster_10698 or cluster_6681

2. L-xylulose reductase (r208), EC 1.1.1.10
   L-xylulose + NADPH <=> xylitol + NADP(+)  (cytoplasm)
   Genes: cluster_11105 or cluster_9897

3. D-Arabinose 1-dehydrogenase (NAD(P)) (r231), EC 1.1.1.117
   D-arabinose + NADP(+) => D-arabinono-1,4-lactone + NADPH  (cytoplasm)
   Genes: cluster_11862

4. Xylitol dehydrogenase (r211), EC 1.1.1.9
   NADH + D-xylulose <=> NAD(+) + xylitol  (cytoplasm)
   Genes: cluster_1823 or cluster_6534 or cluster_6642

5. D-arabinitol 4-dehydrogenase (r216), EC 1.1.1.11
   D-arabinitol + NAD(+) <=> NADH + D-xylulose  (cytoplasm)
   Genes: cluster_10424 or cluster_10994 or cluster_11873

6. D-xylulose kinase (r232), EC 2.7.1.17
   ATP + D-xylulose => ADP + D-xylulose 5-phosphate  (cytoplasm)
   Genes: cluster_6564

7. Transketolase (r233), EC 2.2.1.3
   formaldehyde + D-xylulose 5-phosphate <=> glycerone + D-glyceraldehyde 3-phosphate  (cytoplasm)
   Genes: cluster_1156 or cluster_4765 or cluster_692

8. L-ribulose-5-phosphate 4-epimerase (r242), EC 5.1.3.4
   L-ribulose 5-phosphate <=> D-xylulose 5-phosphate  (cytoplasm)
   Genes: cluster_13257 or cluster_9553

9. D-arabinitol 4-dehydrogenase (r219), EC 1.1.1.12
   L-arabinitol + NAD(+) <=> L-xylulose + NADH  (cytoplasm)
   Genes: cluster_10424 or cluster_10994 or cluster_11873

10. D-Arabinose 1-dehydrogenase (NAD(P)) (r230), EC 1.1.1.117
   D-arabinose + NAD(+) => D-arabinono-1,4-lactone + NADH  (cytoplasm)
   Genes: cluster_13028

11. Formaldehyde dehydrogenase (r236), EC 1.2.1.46
   formaldehyde + H2O + NAD(+) => formate + NADH  (cytoplasm)
   Genes: cluster_5655

12. Aldehyde reductase (r222), EC 1.1.1.21
   D-arabinose + NADPH => D-arabinitol + NADP(+)  (cytoplasm)
   Genes: cluster_10698 or cluster_11906 or cluster_12786 or cluster_315

13. Aldehyde reductase (r226), EC 1.1.1.21
   L-arabinose + NADPH => L-arabinitol + NADP(+)  (cytoplasm)
   Genes: cluster_10698 or cluster_11906 or cluster_12786 or cluster_315

14. D-ribulokinase (r238), EC 2.7.1.47
   ATP + D-ribulose => ADP + D-ribulose 5-phosphate  (cytoplasm)
   Genes: cluster_5485

15. D-ribulokinase (r240), EC 2.7.1.16
   ATP + L-ribulose => ADP + L-ribulose 5-phosphate  (cytoplasm)
   Genes: cluster_5485

Genes: cluster_11105, cluster_9897, cluster_1823, cluster_6534, cluster_6642, cluster_10698, cluster_6681, cluster_10424, cluster_10994, cluster_11873, cluster_11906, cluster_12786, cluster_315, cluster_13028, cluster_11862, cluster_6564, cluster_1156, cluster_4765, cluster_692, cluster_5655, cluster_5485, cluster_13257, cluster_9553